Organism: Sutcliffiella cohnii. Proteins placed by automatic annotation (unreviewed entries).

Sub-pathway: (R)-pantoate from 3-methyl-2-oxobutanoate
Step 1 of 2: 3-methyl-2-oxobutanoate hydroxymethyltransferase (EC 2.1.2.11). Genes: panB (BC6307_13465, A0A223KRV7)
  (6R)-5,10-methylene-5,6,7,8-tetrahydrofolate + 3-methyl-2-oxobutanoate + H2O = 2-dehydropantoate + (6S)-5,6,7,8-tetrahydrofolate [RHEA:11824]
Step 2 of 2: 2-dehydropantoate 2-reductase (EC 1.1.1.169). Genes: BC6307_06465 (A0A223KNM0), BC6307_13105 (A0A223KS24)
  (R)-pantoate + NADP(+) = 2-dehydropantoate + NADPH + H(+) [RHEA:16233]

Sub-pathway: beta-alanine from L-aspartate
Step 1 of 1: aspartate 1-decarboxylase (EC 4.1.1.11). Genes: panD (BC6307_13455, A0A223KRV9)
  L-aspartate + H(+) = beta-alanine + CO2 [RHEA:19497]

Sub-pathway: (R)-pantothenate from (R)-pantoate and beta-alanine
Step 1 of 1: pantoate--beta-alanine ligase (AMP-forming) (EC 6.3.2.1). Genes: panC (BC6307_13460, A0A223KRV4)
  (R)-pantoate + beta-alanine + ATP = (R)-pantothenate + AMP + diphosphate + H(+) [RHEA:10912]

Pathway: (R)-pantothenate biosynthesis (cofactor biosynthesis) in Sutcliffiella cohnii.
